Thyroid hormone signaling pathway - Arvicola amphibius (Eurasian water vole)
KEGG pathway aamp04919
Organism: Arvicola amphibius (Eurasian water vole) (Eukaryotes > Animals > Mammals > Rodents)
Genes are placed on KEGG's reference pathway by orthology. The organism may not use every step.
Class: Organismal Systems > Endocrine system

The thyroid hormones (THs) are important regulators of growth, development and metabolism. The action of TH is mainly mediated by T3 (3,5,3'-triiodo-L-thyronine). Thyroid hormones, L-thyroxine (T4) and T3 enter the cell through transporter proteins. Although the major form of TH in the blood is T4, it is converted to the more active hormone T3 within cells. T3 binds to nuclear thyroid hormone receptors (TRs), which functions as a ligand-dependent transcription factor and controls the expression of target genes (genomic action). Nongenomic mechanisms of action is initiated at the integrin receptor. The plasma membrane alpha(v)beta(3)-integrin has distinct binding sites for T3 and T4. One binding site binds only T3 and activates the phosphatidylinositol 3-kinase (PI3K) pathway. The other binding site binds both T3 and T4 and activates the ERK1/2 MAP kinase pathway.

Interactions and regulation (reference wiring, genes placed by orthology):
Triiodothyronine activates the complex of Itgb3 + Itgav.
The complex of Itgb3 + Itgav indirectly activates Plcb2 group (Plcb2, Plcb1, Plcb4, Plcb3, Plcd1, Plcd3, Plcd4, Plce1, Plcg1, Plcg2, Plcz1) and Hras group (Hras, Kras, Nras, 119804230 [KRAS]).
Hras group activates Raf1/119805902 [RAF1].
Raf1/119805902 [RAF1] activates Map2k1/Map2k2 by phosphorylation.
Map2k1/Map2k2 activates Mapk3/Mapk1 by phosphorylation.
Mapk3/Mapk1 activates Stat1, Tp53/119818608 [TP53], Esr1 and Thrb by phosphorylation.
Mapk3/Mapk1 activates Atp1a1 group (Atp1a1, Atp1a3, Atp1a2, Atp1b4, Atp1b3, Atp1b2, Atp1b1, Fxyd2, 119827400 [ATP1A]).
Plcb2 group activates D-myo-Inositol 1,4,5-trisphosphate and Diacylglycerol.
Diacylglycerol activates Prkca/Prkcb/Prkcg.
Prkca/Prkcb/Prkcg indirectly activates Mapk3/Mapk1.
Prkca/Prkcb/Prkcg activates Slc9a1 by phosphorylation.
3',5'-Cyclic AMP activates Prkacb/Prkaca.
Prkacb/Prkaca activates Map2k1/Map2k2.
The complex of Ncor1 + Sin3a + Hdac1 group (Hdac1, Hdac2, Hdac3, 119820706 [HDAC1_2], 119820755 [HDAC1_2]) binds the complex of Thra/Thrb + Rxra/Rxrb/Rxrg.
Triiodothyronine binds Thra/Thrb.
Thyroxine activates the complex of Itgb3 + Itgav.
Calcium cation activates Prkca/Prkcb/Prkcg.
The complex of Kat2a/Kat2b + Ncoa1/Ncoa2 + Crebbp/Ep300 binds the complex of Thra/Thrb + Rxra/Rxrb/Rxrg.
The complex of Med4 group (Med4, Med12, Med12l, Med13, Med13l, Med14, Med16, Med17, Med24, Med27, Med30, 119827686 [MED14]) + Med1 + Med4 group binds the complex of Thra/Thrb + Rxra/Rxrb/Rxrg.
Triiodothyronine activates the complex of Itgb3 + Itgav.
The complex of Itgb3 + Itgav activates Src.
Src activates Pik3cb group (Pik3cb, Pik3cd, Pik3ca, Pik3r1, Pik3r2, 119817743 [PIK3R1_2_3]) by phosphorylation.
Pik3cb group indirectly activates Atp1a1 group.
Pik3cb group activates Phosphatidylinositol-3,4,5-trisphosphate.
Pik3cb group activates Thra.
Pik3cb group indirectly induces expression of Rcan2 and Hif1a.
Phosphatidylinositol-3,4,5-trisphosphate activates Akt1/Akt2/Akt3.
Akt1/Akt2/Akt3 activates Mdm2, Tbc1d4 and Pfkfb2 by phosphorylation.
Akt1/Akt2/Akt3 inhibits Gsk3b, Tsc2, Bad, Foxo1 and Casp9 by phosphorylation.
Tsc2 inhibits Rheb.
Rheb activates Mtor.
Gsk3b inhibits Ctnnb1 by phosphorylation.
Mdm2 inhibits Tp53/119818608 [TP53].
Hif1a induces expression of Slc2a1 and Pfkp/Pfkm/Pfkl.
Thrb induces expression of Ccnd1, Gata4, Rcan1, Hif1a, Myc, 119799777 [MYH6_7], Atp2a3/Atp2a2/Atp2a1, Pln, Wnt4 and Ctnnb1.
Triiodothyronine binds Thrb and Thra.
Thrb activates Pik3cb group.
Pdpk1 activates Akt1/Akt2/Akt3.
Thra induces expression of 119799777 [MYH6_7], Atp2a3/Atp2a2/Atp2a1, Pln, Wnt4, Ctnnb1, Notch1 group (Notch1, Notch2, Notch3, Notch4) and Bmp4.
Thyroxine binds Thra.
Thra activates Actg1/Actb.

Genes:
Wnt4 (119817378): protein Wnt-4 [K00408]
Pfkp (119816493): ATP-dependent 6-phosphofructokinase, platelet type [K00850; EC 2.7.1.11]
Pfkm (119822448): ATP-dependent 6-phosphofructokinase, muscle type [K00850; EC 2.7.1.11]
Pfkl (119822796): ATP-dependent 6-phosphofructokinase, liver type [K00850; EC 2.7.1.11]
Pik3cb (119810503): phosphatidylinositol 4,5-bisphosphate 3-kinase catalytic subunit beta isoform isoform X1 [K00922; EC 2.7.1.153]
Pik3cd (119816315): phosphatidylinositol 4,5-bisphosphate 3-kinase catalytic subunit delta isoform isoform X1 [K00922; EC 2.7.1.153]
Pik3ca (119826317): LOW QUALITY PROTEIN: phosphatidylinositol 4,5-bisphosphate 3-kinase catalytic subunit alpha isoform [K00922; EC 2.7.1.153]
Plcg1 (119814207): 1-phosphatidylinositol 4,5-bisphosphate phosphodiesterase gamma-1 isoform X1 [K01116; EC 3.1.4.11]
Fxyd2 (119810306): sodium/potassium-transporting ATPase subunit gamma [K01538]
Atp1a1 (119800782): sodium/potassium-transporting ATPase subunit alpha-1 [K01539; EC 7.2.2.13]
Atp1a3 (119821857): sodium/potassium-transporting ATPase subunit alpha-3 [K01539; EC 7.2.2.13]
Atp1a2 (119827396): sodium/potassium-transporting ATPase subunit alpha-2 [K01539; EC 7.2.2.13]
119827400: sodium/potassium-transporting ATPase subunit alpha-4 [K01539; EC 7.2.2.13]
Atp1b4 (119805430): protein ATP1B4 isoform X1 [K01540]
Atp1b3 (119810268): LOW QUALITY PROTEIN: sodium/potassium-transporting ATPase subunit beta-3 [K01540]
Atp1b2 (119812661): sodium/potassium-transporting ATPase subunit beta-2 [K01540]
Atp1b1 (119827292): sodium/potassium-transporting ATPase subunit beta-1 [K01540]
Dio1 (119817304): type I thyroxine 5'-deiodinase [K01562; EC 1.21.99.4]
Ctnnb1 (119808978): catenin beta-1 [K02105]
Bad (119820525): bcl2-associated agonist of cell death isoform X1 [K02158]
Notch1 (119819233): neurogenic locus notch homolog protein 1 [K02599]
Pik3r1 (119808979): phosphatidylinositol 3-kinase regulatory subunit alpha isoform X1 [K02649]
Pik3r2 (119812102): phosphatidylinositol 3-kinase regulatory subunit beta [K02649]
119817743: phosphoinositide-3-kinase regulatory subunit alpha/beta/delta [K02649]
Prkca (119812144): protein kinase C alpha type [K02677; EC 2.7.11.13]
Hras (119800249): GTPase HRas isoform X1 [K02833]
Gsk3b (119824224): LOW QUALITY PROTEIN: glycogen synthase kinase-3 beta [K03083; EC 2.7.11.26]
Prkacb (119800975): LOW QUALITY PROTEIN: cAMP-dependent protein kinase catalytic subunit beta [K04345; EC 2.7.11.11]
Prkaca (119802004): cAMP-dependent protein kinase catalytic subunit alpha [K04345; EC 2.7.11.11]
119805902: RAF proto-oncogene serine/threonine-protein kinase [K04366; EC 2.7.11.1]
Raf1 (119808272): RAF proto-oncogene serine/threonine-protein kinase isoform X1 [K04366; EC 2.7.11.1]
Map2k1 (119809903): dual specificity mitogen-activated protein kinase kinase 1 [K04368; EC 2.7.12.2]
Map2k2 (119827491): dual specificity mitogen-activated protein kinase kinase 2 [K04369; EC 2.7.12.2]
Mapk3 (119813356): mitogen-activated protein kinase 3 [K04371; EC 2.7.11.24]
Mapk1 (119824680): mitogen-activated protein kinase 1 [K04371; EC 2.7.11.24]
Myc (119822940): myc proto-oncogene protein [K04377]
Casp9 (119817619): caspase-9 [K04399; EC 3.4.22.62]
Tp53 (119813419): cellular tumor antigen p53 [K04451]
119818608: cellular tumor antigen p53-like [K04451]
Akt1 (119818643): RAC-alpha serine/threonine-protein kinase isoform X1 [K04456; EC 2.7.11.1]
Akt2 (119820487): RAC-beta serine/threonine-protein kinase [K04456; EC 2.7.11.1]
Akt3 (119827246): RAC-gamma serine/threonine-protein kinase isoform X1 [K04456; EC 2.7.11.1]
Crebbp (119811558): LOW QUALITY PROTEIN: CREB-binding protein [K04498; EC 2.3.1.48]
Ep300 (119822927): histone acetyltransferase p300 [K04498; EC 2.3.1.48]
Ccnd1 (119827335): G1/S-specific cyclin-D1 [K04503]
Ncor1 (119811147): nuclear receptor corepressor 1 isoform X1 [K04650]
Bmp4 (119800048): bone morphogenetic protein 4 isoform X1 [K04662]
Thra (119811667): thyroid hormone receptor alpha [K05547]
Actg1 (119811081): actin, cytoplasmic 2 [K05692]
Actb (119825660): actin, cytoplasmic 1 [K05692]
Src (119814345): proto-oncogene tyrosine-protein kinase Src [K05704; EC 2.7.10.2]
Slc9a1 (119817666): sodium/hydrogen exchanger 1 [K05742]
Pln (119820485): cardiac phospholamban [K05852]
Atp2a3 (119813074): sarcoplasmic/endoplasmic reticulum calcium ATPase 3 isoform X1 [K05853; EC 7.2.2.10]
Atp2a2 (119824551): sarcoplasmic/endoplasmic reticulum calcium ATPase 2 [K05853; EC 7.2.2.10]
Atp2a1 (119826284): sarcoplasmic/endoplasmic reticulum calcium ATPase 1 isoform X1 [K05853; EC 7.2.2.10]
Plcd1 (119809518): 1-phosphatidylinositol 4,5-bisphosphate phosphodiesterase delta-1 isoform X1 [K05857; EC 3.1.4.11]
Plcd3 (119812535): 1-phosphatidylinositol 4,5-bisphosphate phosphodiesterase delta-3 isoform X1 [K05857; EC 3.1.4.11]
Plcd4 (119821454): 1-phosphatidylinositol 4,5-bisphosphate phosphodiesterase delta-4 isoform X1 [K05857; EC 3.1.4.11]
Plcb2 (119814344): 1-phosphatidylinositol 4,5-bisphosphate phosphodiesterase beta-2 isoform X1 [K05858; EC 3.1.4.11]
Plcb1 (119814366): 1-phosphatidylinositol 4,5-bisphosphate phosphodiesterase beta-1 isoform X1 [K05858; EC 3.1.4.11]
Plcb4 (119814933): 1-phosphatidylinositol 4,5-bisphosphate phosphodiesterase beta-4 [K05858; EC 3.1.4.11]
Plcb3 (119824882): 1-phosphatidylinositol 4,5-bisphosphate phosphodiesterase beta-3 [K05858; EC 3.1.4.11]
Plcg2 (119801950): 1-phosphatidylinositol 4,5-bisphosphate phosphodiesterase gamma-2 [K05859; EC 3.1.4.11]
Plce1 (119809417): 1-phosphatidylinositol 4,5-bisphosphate phosphodiesterase epsilon-1 [K05860; EC 3.1.4.11]
Plcz1 (119806503): 1-phosphatidylinositol 4,5-bisphosphate phosphodiesterase zeta-1 [K05861; EC 3.1.4.11]
Kat2a (119812579): histone acetyltransferase KAT2A isoform X1 [K06062; EC 2.3.1.48]
Kat2b (119822373): LOW QUALITY PROTEIN: histone acetyltransferase KAT2B [K06062; EC 2.3.1.48]
Hdac1 (119816884): histone deacetylase 1 [K06067; EC 3.5.1.98]
119820706: histone deacetylase 1-like [K06067; EC 3.5.1.98]
119820755: histone deacetylase 1-like [K06067; EC 3.5.1.98]
Hdac2 (119820797): histone deacetylase 2 [K06067; EC 3.5.1.98]
Pdpk1 (119813044): 3-phosphoinositide-dependent protein kinase 1 [K06276; EC 2.7.11.1]
Itgav (119818595): integrin alpha-V isoform X1 [K06487]
Itgb3 (119813347): integrin beta-3 [K06493]
Mdm2 (119803501): E3 ubiquitin-protein ligase Mdm2 [K06643; EC 2.3.2.27]
Foxo1 (119826452): forkhead box protein O1 [K07201]
Mtor (119816408): serine/threonine-protein kinase mTOR [K07203; EC 2.7.11.1]
Tsc2 (119811857): tuberin isoform X1 [K07207]
Rheb (119807890): GTP-binding protein Rheb [K07208]
Slc2a1 (119816753): solute carrier family 2, facilitated glucose transporter member 1 [K07299]
Dio3 (119819687): thyroxine 5-deiodinase [K07754; EC 1.21.99.3]
119804230: GTPase KRas [K07827]
Kras (119806318): GTPase KRas isoform X1 [K07827]
Nras (119801497): GTPase NRas [K07828]
Slc16a10 (119820443): monocarboxylate transporter 10 [K08187]
Slc16a2 (119805257): MFS transporter, MCT family, solute carrier family 16 (monocarboxylic acid transporters), member 2 [K08231]
Hif1a (119818988): hypoxia-inducible factor 1-alpha isoform X1 [K08268]
Thrb (119827288): thyroid hormone receptor beta [K08362]
Rxra (119818907): retinoic acid receptor RXR-alpha isoform X1 [K08524]
Rxrb (119822749): retinoic acid receptor RXR-beta isoform X3 [K08525]
Rxrg (119827442): retinoic acid receptor RXR-gamma isoform X1 [K08526]
Esr1 (119820547): LOW QUALITY PROTEIN: estrogen receptor [K08550]
Slco1c1 (119807999): solute carrier organic anion transporter family, member 1C [K08747]
Ncoa1 (119806637): nuclear receptor coactivator 1 isoform X1 [K09101; EC 2.3.1.48]
Gata4 (119800020): transcription factor GATA-4 isoform X1 [K09183]
Stat1 (119803912): signal transducer and activator of transcription 1-alpha/beta [K11220]
Ncoa2 (119826155): LOW QUALITY PROTEIN: nuclear receptor coactivator 2 [K11255]
Hdac3 (119814481): histone deacetylase 3 isoform X1 [K11404; EC 3.5.1.98]
Sin3a (119810440): LOW QUALITY PROTEIN: paired amphipathic helix protein Sin3a [K11644]
Med17 (119810273): mediator of RNA polymerase II transcription subunit 17 [K15133]
Med30 (119823830): mediator of RNA polymerase II transcription subunit 30 [K15143]
Med1 (119812178): mediator of RNA polymerase II transcription subunit 1 [K15144]
Med4 (119800047): mediator of RNA polymerase II transcription subunit 4 [K15146]
Med14 (119804566): mediator of RNA polymerase II transcription subunit 14 [K15156]
119827686: mediator of RNA polymerase II transcription subunit 14 [K15156]
Med16 (119802734): mediator of RNA polymerase II transcription subunit 16 [K15159]
Med12 (119804728): mediator of RNA polymerase II transcription subunit 12 [K15162]
Med12l (119826169): mediator of RNA polymerase II transcription subunit 12 [K15162]
Med13 (119811833): mediator of RNA polymerase II transcription subunit 13 [K15164]
Med13l (119824687): mediator of RNA polymerase II transcription subunit 13 [K15164]
Med24 (119813196): mediator of RNA polymerase II transcription subunit 24 [K15167]
Med27 (119819153): mediator of RNA polymerase II transcription subunit 27 [K15170]
119799777: myosin-7 [K17751]
Rcan1 (119825307): calcipressin-1 isoform X1 [K17901]
Tbc1d4 (119800356): TBC1 domain family member 4 isoform X1 [K17902]
Rcan2 (119823178): calcipressin-2 [K17903]
Dio2 (119819662): type II thyroxine 5'-deiodinase [K17904; EC 1.21.99.4]
Pfkfb2 (119827294): 6-phosphofructo-2-kinase/fructose-2, 6-bisphosphatase 2 [K19029; EC 2.7.1.105, 3.1.3.46]
Prkcb (119822917): protein kinase C beta type isoform X1 [K19662; EC 2.7.11.13]
Prkcg (119820784): protein kinase C gamma type [K19663; EC 2.7.11.13]
Notch2 (119800786): neurogenic locus notch homolog protein 2 isoform X1 [K20994]
Notch3 (119808103): neurogenic locus notch homolog protein 3 [K20995]
Notch4 (119822523): neurogenic locus notch homolog protein 4 [K20996]
